Carbohydrate metabolism > oxidative pentose phosphate pathway > non-oxidative phase > transaldolase
Allium sativum, MapMan bin assignment (PLAZA 5.0)

Identifier: 3.9.2.4
Parent bin: Carbohydrate metabolism > oxidative pentose phosphate pathway > non-oxidative phase

Genes assigned to this bin (1):
- Asa5G01583
